Organism: Leptosomus discolor. Proteins placed by automatic annotation (unreviewed entries).

Sub-pathway: dimethylallyl diphosphate from isopentenyl diphosphate
Step 1 of 1: isopentenyl-diphosphate Delta-isomerase (EC 5.3.3.2). Genes: N330_04634 (A0A091PX57)
  isopentenyl diphosphate = dimethylallyl diphosphate [RHEA:23284]

Pathway: dimethylallyl diphosphate biosynthesis (isoprenoid biosynthesis) in Leptosomus discolor.
